EMBL GEMs Lactobacillus thailandensis DSM 22698 JCM 13996: Tyrosine, Tryptophan, and Phenylalanine Metabolism
Organism: Lactobacillus thailandensis DSM 22698 JCM 13996
6 reactions and 2 genes.
The model file names no subsystems; reactions are grouped by the subsystem or pathway that their identifiers have in BiGG, VMH, KEGG or MetaCyc, so a group may be only a fragment of its pathway.

1. Chorismate mutase (CHORM), EC 5.4.99.5
   Chorismate → Prephenate  (cytosol)
   Genes: WP_054750911.1

2. Prephenate dehydrogenase (PPND), EC 1.3.1.12
   NAD+ + Prephenate → 3-(4-Hydroxyphenyl)pyruvate + CO2 + NADH  (cytosol)

3. Tyrosine transaminase (TYRTA), EC 2.6.1.1, 2.6.1.5, 2.6.1.57
   2-Oxoglutarate + L-Tyrosine ⇌ 3-(4-Hydroxyphenyl)pyruvate + L-Glutamate  (cytosol)
   Genes: WP_054750855.1

4. Phenylalanine transaminase (PHETA1), EC 2.6.1.9
   2-Oxoglutarate + L-Phenylalanine ⇌ L-Glutamate + Phenylpyruvate  (cytosol)
   Genes: WP_054750855.1

5. Prephenate dehydratase (PPNDH), EC 4.2.1.91
   H+ + Prephenate → CO2 + H2O + Phenylpyruvate  (cytosol)

6. Indole 3 pyruvate decarboxylase (INDPYRD), EC 4.1.1.74
   H+ + Indolepyruvate ⇌ CO2 + Indole 3 acetaldehyde  (cytosol)

Genes: WP_054750911.1, WP_054750855.1